Citrate cycle (TCA cycle) in Gardnerella sp. DNF01162
Subsystem of 1973155.3 (emmamglass/bacterialvaginosis_interactions), a genome-scale metabolic model of Gardnerella sp. DNF01162. It holds 3 reactions and 4 genes.
The model file names no subsystems; reactions are grouped by the subsystem or pathway that their identifiers have in BiGG, VMH, KEGG or MetaCyc, so a group may be only a fragment of its pathway.
The model names genes by KEGG entries, such as gva:HMPREF0424_0867. These are probably homologs, not this organism's own genes.

reaction | equation | compartment | EC | gene rule | PMID
rxn30643_c: Complex_II | Succinate + Q <=> Fumarate + QH2 | cytosol | 1.3.5.1 | gva:HMPREF0424_0867 or gva:HMPREF0424_0636 | -
rxn33856_c: Fumarate Hydratase | L-Malate <=> H2O + Fumarate | cytosol | 4.2.1.2 | ccv:CCV52592_0433 | -
rxn34245_c: Malate Dehydrogenase (Nad) | L-Malate + NAD <=> NADH + Oxaloacetate + H+ | cytosol | 1.1.1.299, 1.1.1.37 | gva:HMPREF0424_0584 | -

Genes: gva:HMPREF0424_0867, gva:HMPREF0424_0636, gva:HMPREF0424_0584, ccv:CCV52592_0433